One subsystem of Gut microbiome atlas model msp_1010, a genome-scale metabolic model of unclassified Lachnospiraceae (metagenomic species pangenome msp_1010): 10 reactions.
The model file names no subsystems; reactions are grouped by the subsystem or pathway that their identifiers have in BiGG, VMH, KEGG or MetaCyc, so a group may be only a fragment of its pathway.

- 3 H2O + GTP -> PPi + Formate + H+ + 2,5-Diamino-6-(5'-phosphoribosylamino)-4-pyrimidineone in the cytosol. GTP 7,8-8,9-dihydrolase (pyrophosphate-forming) (EC 3.5.4.25), no gene assigned.
- H2O + H+ + 2,5-Diamino-6-(5'-phosphoribosylamino)-4-pyrimidineone -> NH3 + 5-Amino-6--5-phosphoribosylaminouracil in the cytosol. 2,5-Diamino-6-hydroxy-4-(5-phosphoribosylamino)-pyrimidine (EC 3.5.4.26), no gene assigned.
- NADPH + H+ + 5-Amino-6--5-phosphoribosylaminouracil -> NADP + 5-Amino-6--5-phosphoribitylaminouracil in the cytosol. 5-amino-6-(5-phosphoribitylamino)uracil:NADP+ 1'-oxidoreductase (EC 1.1.1.193), no gene assigned.
- H2O + 5-Amino-6--5-phosphoribitylaminouracil -> Phosphate + H+ + 4--1-D-Ribitylamino-5-aminouracil in the cytosol. pyrimidine phosphatase (EC 3.1.3.-), no gene assigned.
- 4--1-D-Ribitylamino-5-aminouracil + 3-4-dihydroxy-2-butanone4-phosphate <-> 2 H2O + Phosphate + H+ + 6-7-Dimethyl-8--1-D-ribityllumazine in the cytosol. 6,7-Dimethyl-8-(1-D-ribityl)lumazine:6,7-dimethyl-8-(1-D-ribityl) (EC 2.5.1.9), no gene assigned.
- 2 6-7-Dimethyl-8--1-D-ribityllumazine -> Riboflavin + 4--1-D-Ribitylamino-5-aminouracil in the cytosol. 6,7-Dimethyl-8-(1-D-ribityl)lumazine:6,7-dimethyl-8-(1-D-ribityl) (EC 2.5.1.9), no gene assigned.
- ATP + Riboflavin -> ADP + FMN in the cytosol. ATP:riboflavin 5'-phosphotransferase (EC 2.7.1.26), no gene assigned.
- ATP + FMN -> PPi + FAD in the cytosol. ATP:FMN adenylyltransferase (EC 2.7.7.2), no gene assigned.
- H2O + FMN -> Phosphate + H+ + Riboflavin in the cytosol. Riboflavin-5-phosphate phosphohydrolase (acid optimum) (EC 3.1.3.2), no gene assigned.
- D-Ribulose5-phosphate -> Formate + H+ + 3-4-dihydroxy-2-butanone4-phosphate in the cytosol. 3,4-Dihydroxy-2-butanone 4-phosphate synthase (EC 4.1.99.12), no gene assigned.

Subsystem: Riboflavin metabolism